Pathway: D-Amino acid metabolism - Aurantiacibacter gangjinensis
KEGG pathway egn00470
Organism: Aurantiacibacter gangjinensis (Prokaryotes > Bacteria > Alphaproteobacteria > Aurantiacibacter)
The steps and any description are KEGG's general ones. This genome's genes are matched to them by orthology.
Class: Metabolism > Metabolism of other amino acids

## Reactions
- D-Arginine => 5-Guanidino-2-oxopentanoate. D-Arginine + Acceptor + H2O <=> 5-Guanidino-2-oxopentanoate + Ammonia + Reduced acceptor (R11018, EC 1.4.99.6). Catalysed by D-arginine dehydrogenase: BMF35_a0235, BMF35_a0579.
- L-Alanine <=> D-Alanine (R00401, EC 5.1.1.1). Catalysed by alanine racemase: BMF35_a1933.
- D-Alanine => D-Alanyl-D-alanine. ATP + 2 D-Alanine <=> ADP + Orthophosphate + D-Alanyl-D-alanine (R01150, EC 6.3.2.4). Catalysed by D-alanine-D-alanine ligase: BMF35_a0175, BMF35_a2032.
- L-Aspartate <=> D-Aspartate (R00491, EC 5.1.1.13). Catalysed by aspartate racemase: BMF35_a2331.
- D-Glutamine => D-Glutamate. D-Glutamine + H2O <=> D-Glutamate + Ammonia (R01579, EC 3.5.1.2). Catalysed by phosphoribosylformylglycinamidine synthase subunit PurQ / glutaminase: BMF35_a2418.
- D-Glutamate => UDP-N-acetylmuramoyl-L-alanyl-D-glutamate. ATP + UDP-N-acetylmuramoyl-L-alanine + D-Glutamate <=> ADP + Orthophosphate + UDP-N-acetylmuramoyl-L-alanyl-D-glutamate (R02783, EC 6.3.2.9). Catalysed by UDP-N-acetylmuramoylalanine--D-glutamate ligase: BMF35_a0180.
- L-Glutamate <=> D-Glutamate (R00260, EC 5.1.1.3). Catalysed by glutamate racemase: BMF35_a2128.
- LL-2,6-Diaminoheptanedioate <=> meso-2,6-Diaminoheptanedioate (R02735, EC 5.1.1.7). Catalysed by diaminopimelate epimerase: BMF35_a2162.
- meso-2,6-Diaminoheptanedioate => L-Lysine. meso-2,6-Diaminoheptanedioate <=> L-Lysine + CO2 (R00451, EC 4.1.1.20). Catalysed by diaminopimelate decarboxylase: BMF35_a1355, BMF35_a2046.
